Organism: Cucumis sativus L.
Source: MapMan bin assignment (PLAZA 5.0)

Genes assigned to this bin (1):
- CsaV3_7G000470

MapMan bin: Protein modification > glycosylation > N-linked glycosylation > dolichol-phosphate biosynthesis > polyprenol reductase (PPRD)
Identifier: 18.1.1.1.1
Parent bin: Protein modification > glycosylation > N-linked glycosylation > dolichol-phosphate biosynthesis
